Protein glycosylation in Motilibacter peucedani

Class: Protein modification. Proteins placed by automatic annotation (unreviewed entries).

Other members. Genes: CLV35_3721 (A0A420XKE4)
